Protein modification > phosphorylation > TKL protein kinase superfamily > protein kinase (LRR-XV)
Citrus clementina, MapMan bin assignment (PLAZA 5.0)

Identifier: 18.4.1.15
Parent bin: Protein modification > phosphorylation > TKL protein kinase superfamily

Genes assigned to this bin (6):
Ciclev10010761m.g, Ciclev10013787m.g, LOC18044202, LOC18046958, LOC18051932, LOC18055983
